# Lysine biosynthesis - Candidatus Rhabdochlamydia porcellionis
KEGG pathway rpor00300
Organism: Candidatus Rhabdochlamydia porcellionis (Prokaryotes > Bacteria > Chlamydiota > Rhabdochlamydia)
Derived from the reference map by orthology, which does not show that the pathway is active here.
Class: Metabolism > Amino acid metabolism

Lysine biosynthesis, DAP aminotransferase pathway, aspartate => lysine (module M00527, partly present)
Step 1: L-Aspartate => 4-Phospho-L-aspartate. ATP + L-Aspartate <=> ADP + 4-Phospho-L-aspartate (R00480, EC 2.7.2.4). Catalysed by aspartate kinase: RHAB15C_0000930.
Step 2: 4-Phospho-L-aspartate => L-Aspartate 4-semialdehyde. L-Aspartate 4-semialdehyde + Orthophosphate + NADP+ <=> 4-Phospho-L-aspartate + NADPH + H+ (R02291, EC 1.2.1.11). Catalysed by aspartate-semialdehyde dehydrogenase: RHAB15C_0001132.
Step 3: L-Aspartate 4-semialdehyde => (2S,4S)-4-Hydroxy-2,3,4,5-tetrahydrodipicolinate. L-Aspartate 4-semialdehyde + Pyruvate <=> (2S,4S)-4-Hydroxy-2,3,4,5-tetrahydrodipicolinate + H2O (R10147, EC 4.3.3.7). Catalysed by 4-hydroxy-tetrahydrodipicolinate synthase: RHAB15C_0000012.
Step 4: (2S,4S)-4-Hydroxy-2,3,4,5-tetrahydrodipicolinate => 2,3,4,5-Tetrahydrodipicolinate. 2,3,4,5-Tetrahydrodipicolinate + NAD+ + H2O <=> (2S,4S)-4-Hydroxy-2,3,4,5-tetrahydrodipicolinate + NADH + H+ (R04198, EC 1.17.1.8). Catalysed by 4-hydroxy-tetrahydrodipicolinate reductase: RHAB15C_0001070. Alternatively: 2,3,4,5-Tetrahydrodipicolinate + NADP+ + H2O <=> (2S,4S)-4-Hydroxy-2,3,4,5-tetrahydrodipicolinate + NADPH + H+ (R04199, EC 1.17.1.8). Catalysed by 4-hydroxy-tetrahydrodipicolinate reductase: RHAB15C_0001070.
Step 5: 2,3,4,5-Tetrahydrodipicolinate <=> LL-2,6-Diaminoheptanedioate. LL-2,6-Diaminoheptanedioate + 2-Oxoglutarate <=> 2,3,4,5-Tetrahydrodipicolinate + L-Glutamate + H2O (R07613, EC 2.6.1.83). Catalysed by LL-diaminopimelate aminotransferase: RHAB15C_0000273.
Step 6: LL-2,6-Diaminoheptanedioate <=> meso-2,6-Diaminoheptanedioate (R02735, EC 5.1.1.7). Catalysed by diaminopimelate epimerase: RHAB15C_0000224.
Step 7: meso-2,6-Diaminoheptanedioate => L-Lysine. Reaction R00451. No gene is listed for this step.

Further reactions
  meso-2,6-Diaminoheptanedioate => UDP-N-acetylmuramoyl-L-alanyl-gamma-D-glutamyl-meso-2,6-diaminopimelate. ATP + UDP-N-acetylmuramoyl-L-alanyl-D-glutamate + meso-2,6-Diaminoheptanedioate <=> ADP + Orthophosphate + UDP-N-acetylmuramoyl-L-alanyl-gamma-D-glutamyl-meso-2,6-diaminopimelate (R02788, EC 6.3.2.13). Catalysed by UDP-N-acetylmuramoyl-L-alanyl-D-glutamate--2,6-diaminopimelate ligase: RHAB15C_0000310.
  UDP-N-acetylmuramoyl-L-alanyl-gamma-D-glutamyl-meso-2,6-diaminopimelate => UDP-N-acetylmuramoyl-L-alanyl-D-glutamyl-6-carboxy-L-lysyl-D-alanyl-D-alanine. ATP + UDP-N-acetylmuramoyl-L-alanyl-gamma-D-glutamyl-meso-2,6-diaminopimelate + D-Alanyl-D-alanine <=> ADP + Orthophosphate + UDP-N-acetylmuramoyl-L-alanyl-D-glutamyl-6-carboxy-L-lysyl-D-alanyl-D-alanine (R04617, EC 6.3.2.10). Catalysed by UDP-N-acetylmuramoyl-tripeptide--D-alanyl-D-alanine ligase: RHAB15C_0000370.

Compounds on the reference map, across all species
Acetyl-CoA; 2-Oxoglutarate; L-Lysine; L-Aspartate; L-Homoserine; 2-Oxoadipate; L-Aspartate 4-semialdehyde; N6-(L-1,3-Dicarboxypropyl)-L-lysine; LL-2,6-Diaminoheptanedioate; meso-2,6-Diaminoheptanedioate; L-2-Aminoadipate; (R)-2-Hydroxybutane-1,2,4-tricarboxylate; 4-Phospho-L-aspartate; L-2-Amino-6-oxoheptanedioate; 2,3,4,5-Tetrahydrodipicolinate; (Z)-But-1-ene-1,2,4-tricarboxylate; L-2-Aminoadipate 6-semialdehyde; N6-Acetyl-LL-2,6-diaminoheptanedioate; N-Succinyl-LL-2,6-diaminoheptanedioate; N-Succinyl-2-L-amino-6-oxoheptanedioate; UDP-N-acetylmuramoyl-L-alanyl-gamma-D-glutamyl-meso-2,6-diaminopimelate; UDP-N-acetylmuramoyl-L-alanyl-D-glutamyl-6-carboxy-L-lysyl-D-alanyl-D-alanine; alpha-Aminoadipoyl-S-acyl enzyme; N-Acetyl-L-2-amino-6-oxopimelate; L-2-Aminoadipate adenylate; Homoisocitrate; L-Pyrrolysine; LysW-gamma-L-alpha-aminoadipate; LysW-gamma-L-alpha-aminoadipyl 6-phosphate; LysW-gamma-L-alpha-aminoadipate 6-semialdehyde; LysW-gamma-L-lysine; (2S,4S)-4-Hydroxy-2,3,4,5-tetrahydrodipicolinate; (2R,3R)-3-Methylornithine; (2R,3R)-3-Methylornithinyl-N6-lysine; (2R,3R)-3-Methylglutamyl-5-semialdehyde-N6-lysine

Related pathways
  Glycolysis / Gluconeogenesis; Citrate cycle (TCA cycle); Alanine, aspartate and glutamate metabolism; Glycine, serine and threonine metabolism; Lysine degradation; Peptidoglycan biosynthesis; Pyruvate metabolism
